Isopentenyl diphosphate biosynthesis via DXP pathway in Rugamonas aquatica

Class: Isoprenoid biosynthesis. Proteins placed by automatic annotation (unreviewed entries).

Sub-pathway: isopentenyl diphosphate from 1-deoxy-D-xylulose 5-phosphate
Step 1 of 6: 1-deoxy-D-xylulose-5-phosphate reductoisomerase (EC 1.1.1.267). Genes: dxr (GEV02_00540, A0A6A7MVD9)
  2-C-methyl-D-erythritol 4-phosphate + NADP(+) = 1-deoxy-D-xylulose 5-phosphate + NADPH + H(+) [RHEA:13717]
Step 2 of 6: 2-C-methyl-D-erythritol 4-phosphate cytidylyltransferase (EC 2.7.7.60). Genes: ispD (GEV02_14540, A0A6A7N3B7)
  2-C-methyl-D-erythritol 4-phosphate + CTP + H(+) = 4-CDP-2-C-methyl-D-erythritol + diphosphate [RHEA:13429]
Step 3 of 6: 4-(cytidine 5'-diphospho)-2-C-methyl-D-erythritol kinase (EC 2.7.1.148). Genes: ispE (GEV02_25365, A0A6A7N8W1)
  4-CDP-2-C-methyl-D-erythritol + ATP = 4-CDP-2-C-methyl-D-erythritol 2-phosphate + ADP + H(+) [RHEA:18437]
Step 4 of 6: 2-C-methyl-D-erythritol 2,4-cyclodiphosphate synthase (EC 4.6.1.12). Genes: ispF (GEV02_14535, A0A6A7N372)
  4-CDP-2-C-methyl-D-erythritol 2-phosphate = 2-C-methyl-D-erythritol 2,4-cyclic diphosphate + CMP [RHEA:23864]
Step 5 of 6: (E)-4-hydroxy-3-methylbut-2-enyl-diphosphate synthase (flavodoxin) (EC 1.17.7.3). Genes: ispG (GEV02_15420, A0A6A7N3G2)
  (2E)-4-hydroxy-3-methylbut-2-enyl diphosphate + oxidized [flavodoxin] + H2O + 2 H(+) = 2-C-methyl-D-erythritol 2,4-cyclic diphosphate + reduced [flavodoxin] [RHEA:43604]
Step 6 of 6: 4-hydroxy-3-methylbut-2-enyl diphosphate reductase (EC 1.17.7.4). Genes: ispH (GEV02_18275, A0A6A7N5E6)
  dimethylallyl diphosphate + 2 oxidized [2Fe-2S]-[ferredoxin] + H2O = (2E)-4-hydroxy-3-methylbut-2-enyl diphosphate + 2 reduced [2Fe-2S]-[ferredoxin] + 2 H(+) [RHEA:24825]
  isopentenyl diphosphate + 2 oxidized [2Fe-2S]-[ferredoxin] + H2O = (2E)-4-hydroxy-3-methylbut-2-enyl diphosphate + 2 reduced [2Fe-2S]-[ferredoxin] + 2 H(+) [RHEA:24488]
